Pathway: DNA replication - Aristaeella hokkaidonensis
KEGG pathway ahc03030
Organism: Aristaeella hokkaidonensis (Prokaryotes > Bacteria > Clostridia > Aristaeella)
Projected from a reference pathway through KEGG orthologs, so not all of it need apply to this organism.
Only part of this genome's gene assignments is listed here.
Class: Genetic Information Processing > Replication and repair

Genes
ligA (JYE49_04185): NAD-dependent DNA ligase LigA [K01972; EC 6.5.1.2]
dnaB (JYE49_02460): replicative DNA helicase [K02314; EC 5.6.2.3]
JYE49_03575: DNA primase [K02316; EC 2.7.7.101]
polA (JYE49_12405): DNA polymerase I [K02335; EC 2.7.7.7]
JYE49_02150: DNA polymerase III subunit alpha [K02337; EC 2.7.7.7]
dnaN (JYE49_12420): DNA polymerase III subunit beta [K02338; EC 2.7.7.7]
holA (JYE49_03825): DNA polymerase III subunit delta [K02340; EC 2.7.7.7]
holB (JYE49_04495): DNA polymerase III subunit delta' [K02341; EC 2.7.7.7]
dnaX (JYE49_04290): DNA polymerase III subunit gamma/tau [K02343; EC 2.7.7.7]
JYE49_11670: single-stranded DNA-binding protein [K03111]
rnhA (JYE49_04705): ribonuclease HI [K03469; EC 3.1.26.4]
JYE49_04755: ribonuclease HII [K03470; EC 3.1.26.4]
JYE49_14355: PolC-type DNA polymerase III [K03763; EC 2.7.7.7]
